Pathway: Vancomycin resistance - Mixta intestinalis
KEGG pathway mint01502
Organism: Mixta intestinalis (Prokaryotes > Bacteria > Enterobacteria > Mixta)
Projected from a reference pathway through KEGG orthologs, so not all of it need apply to this organism.
Class: Human Diseases > Drug resistance: antimicrobial

Vancomycin (VCM) is a glycopeptide antibiotic agent that inhibits the synthesis of peptidolgycan in the production of bacterial cell walls. It is active in most Gram-positive bacteria and acts by binding to the D-Ala-D-Ala C-terminus of pentapeptide, thus blocking the addition of subunits to the peptidoglycan backbone. The resistance to VCM was first described among enterococci in the late 1980s in Europe. Subsequently, vancomycin-resistant enteococci (VRE) have been observed in many countries. The genes encoding resistance are carried on plasmids that can tranfer themselves from cell to cell and on tranponsons that can jump from plamids to the chromosome. Up to now, at least six resistance operon types are characterized, namely VanA, VanB, VanC, VanD, VanE and VanG. The VanA and VanB operons are detected on plasmids or in the chromosome, whereas the rest are found in the chromosome. In addition, Streptomyces, which is non-pathogenic, non-glycopeptide-producing actinomycete, also shows high-level resistance to VCM. In Streptomyces, novel genes (vanK and vanJ) are characterized with no counterparts found in the resistance clusters of pathogenic bacteria. The expression of vancomycin resistance pathway is induced by the VanS-VanR two component system, and D-Ala-D-Lac or D-Ala-D-Ser dipsipeptides are formed in place of D-Ala-D-Ala dipeptide. Thus, VCM cannot bind to pentadepsipeptide[D-Lac] or pentadepsipeptide[D-Ser]. The D-Ala-D-Lac variation shows high levels of resistance to VCM, especially in VanA type, wheras the D-Ala-D-Ser variation shows low levels of resistance. The modified pepidoglycan can interact with cross-linking enzymes (PBPs), thus cell wall is successfully formed.

Genes:
- ddl (C7M51_00028): D-alanine--D-alanine ligase [K01921; EC 6.3.2.4]
- dadX (C7M51_01493): Alanine racemase, catabolic [K01775; EC 5.1.1.1]
- murF (C7M51_00022): UDP-N-acetylmuramoyl-tripeptide--D-alanyl-D-alanine ligase [K01929; EC 6.3.2.10]
- mraY (C7M51_00023): Phospho-N-acetylmuramoyl-pentapeptide-transferase [K01000; EC 2.7.8.13]
- murG (C7M51_00026): UDP-N-acetylglucosamine--N-acetylmuramyl-(pentapeptide) pyrophosphoryl-undecaprenol N-acetylglucosamine transferase [K02563; EC 2.4.1.227]
